Pathway: Exopolysaccharide biosynthesis - Amycolatopsis acidiphila
KEGG pathway aacd00543
Organism: Amycolatopsis acidiphila (Prokaryotes > Bacteria > Actinomycetota > Amycolatopsis)
Genes are placed on KEGG's reference pathway by orthology. The organism may not use every step.
Class: Metabolism > Glycan biosynthesis and metabolism

Extracellular polysaccharides or exopolysaccharides (EPS) are diverse macromolecules synthesized by microorganisms and secreted into the surrounding environment. Major parts of biofilms for bacterial communities are formed by exopolysaccharides, such as colonic acid, alginate, Psl polysaccharide, poly-N-acetyl-glucosamine and vibrio polysaccharide. Other examples of EPSs include amylovoran and stewartan in plant-pathogenic bacteria, as well as industrially used xanthan.

## Genes
* LWP59_06580: undecaprenyl/decaprenyl-phosphate alpha-N-acetylglucosaminyl 1-phosphate transferase [K02851; EC 2.7.8.33, 2.7.8.35]
* LWP59_36140: MBOAT family protein [K19294]
